Selenocompound metabolism - Serratia symbiotica
KEGG pathway ssz00450
Organism: Serratia symbiotica (Prokaryotes > Bacteria > Enterobacteria > Serratia)
Genes are placed on KEGG's reference pathway by orthology. The organism may not use every step.
Class: Metabolism > Metabolism of other amino acids

Reactions
  L-Selenocysteine => L-Alanine + Hydrogen selenide. L-Selenocysteine + Reduced acceptor <=> Hydrogen selenide + L-Alanine + Acceptor (R03599, EC 4.4.1.16). Catalysed by cysteine desulfurase / selenocysteine lyase: sufS (SCc_391).
  Selenate => Adenylyl selenate. ATP + Selenate <=> Diphosphate + Adenylyl selenate (R04929, EC 2.7.7.4). Catalysed by sulfate adenylyltransferase subunit 1: cysN (SCc_159); sulfate adenylyltransferase subunit 2: cysD (SCc_158).
  L-Selenomethionine => Selenomethionyl-tRNA(Met). ATP + L-Selenomethionine + tRNA(Met) <=> AMP + Diphosphate + Selenomethionyl-tRNA(Met) (R04773, EC 6.1.1.10). Catalysed by methionyl-tRNA synthetase: metG (SCc_537).
  Selenite => Hydrogen selenide. Hydrogen selenide + 3 NADP+ + 3 H2O <=> Selenite + 3 NADPH + 5 H+ (R03596, EC 1.8.1.9). Catalysed by thioredoxin reductase (NADPH): trxB (SCc_520).
  Methylselenic acid => Methaneselenol. 2 NADPH + 2 H+ + Methylselenic acid <=> 2 NADP+ + 2 H2O + Methaneselenol (R09372, EC 1.8.1.9). Catalysed by thioredoxin reductase (NADPH): trxB.
